MapMan bin: Protein homeostasis > autophagy > phagophore expansion > ATG8-phosphatidylethanolamine conjugation system
Species: Oryza alta
Database: MapMan bin assignment (PLAZA 5.0)
Identifier: 19.3.3.4
Parent bin: Protein homeostasis > autophagy > phagophore expansion
Child terms with annotated genes: Protein homeostasis > autophagy > phagophore expansion > ATG8-phosphatidylethanolamine conjugation system > ubiquitin-fold protein (ATG8) (9); Protein homeostasis > autophagy > phagophore expansion > ATG8-phosphatidylethanolamine conjugation system > ATG8-maturation peptidase (ATG4) (3); Protein homeostasis > autophagy > phagophore expansion > ATG8-phosphatidylethanolamine conjugation system > ATG8-conjugation E2 protein (ATG3) (2)

Protein homeostasis > autophagy > phagophore expansion > ATG8-phosphatidylethanolamine conjugation system > ubiquitin-fold protein (ATG8) (9):
- GWHGAZTO010030
- GWHGAZTO031538
- GWHGAZTO044141
- GWHGAZTO045560
- GWHGAZTO047040
- GWHGAZTO062264
- GWHGAZTO062276
- GWHGAZTO091648
- GWHGAZTO093822

Protein homeostasis > autophagy > phagophore expansion > ATG8-phosphatidylethanolamine conjugation system > ATG8-maturation peptidase (ATG4) (3):
GWHGAZTO024400 GWHGAZTO032168 GWHGAZTO046133

Protein homeostasis > autophagy > phagophore expansion > ATG8-phosphatidylethanolamine conjugation system > ATG8-conjugation E2 protein (ATG3) (2):
- GWHGAZTO009787
- GWHGAZTO062072
